L-proline degradation into L-glutamate in Lysobacter dokdonensis DS-58

Class: Amino-acid degradation. Proteins placed by automatic annotation (unreviewed entries).

Sub-pathway: L-glutamate from L-proline
Step 2 of 2: L-glutamate gamma-semialdehyde dehydrogenase (EC 1.2.1.88); proline dehydrogenase (EC 1.5.5.2). Genes: LF41_1668 (A0A0A2WEX1)
  L-glutamate 5-semialdehyde + NAD(+) + H2O = L-glutamate + NADH + 2 H(+) [RHEA:30235]
  L-proline + a quinone = (S)-1-pyrroline-5-carboxylate + a quinol + H(+) [RHEA:23784]
